Biosynthesis of various other secondary metabolites - Streptomyces incarnatus
KEGG pathway sinn00997
Organism: Streptomyces incarnatus (Prokaryotes > Bacteria > Actinomycetota > Streptomyces)
Genes are placed on KEGG's reference pathway by orthology. The organism may not use every step.
Class: Metabolism > Biosynthesis of other secondary metabolites

Reactions:
  Dimethylallyl diphosphate + Isopentenyl diphosphate <=> Diphosphate + Geranyl diphosphate (R01658, EC 2.5.1.1). Catalysed by geranylgeranyl diphosphate synthase, type I: ABB07_04940, ABB07_12895, ABB07_34990.
  Geranyl diphosphate + Isopentenyl diphosphate <=> Diphosphate + trans,trans-Farnesyl diphosphate (R02003, EC 2.5.1.10). Catalysed by geranylgeranyl diphosphate synthase, type I: ABB07_04940, ABB07_12895, ABB07_34990.
  trans,trans-Farnesyl diphosphate + Isopentenyl diphosphate <=> Diphosphate + Geranylgeranyl diphosphate (R02061, EC 2.5.1.29). Catalysed by geranylgeranyl diphosphate synthase, type I: ABB07_04940, ABB07_12895, ABB07_34990.
  L-Tyrosine => (2S)-3-(4-Hydroxyphenyl)-2-isocyanopropanoate. L-Tyrosine + D-Ribulose 5-phosphate <=> (2S)-3-(4-Hydroxyphenyl)-2-isocyanopropanoate + Hydroxyacetone + Formaldehyde + Orthophosphate + H2O (R12150, EC 4.1.99.24). Catalysed by L-tyrosine isonitrile synthase: ABB07_17555.
